Ascorbate and aldarate metabolism - Geotrypetes seraphini (Gaboon caecilian)
KEGG pathway gsh00053
Organism: Geotrypetes seraphini (Gaboon caecilian) (Eukaryotes > Animals > Amphibians > Gymnophiona)
Derived from the reference map by orthology, which does not show that the pathway is active here.
Class: Metabolism > Carbohydrate metabolism

## Ascorbate biosynthesis, animals, glucose-1P => ascorbate (module M00129, complete in this genome)
(1) D-Glucose 1-phosphate => UDP-glucose. UTP + D-Glucose 1-phosphate <=> Diphosphate + UDP-glucose (R00289, EC 2.7.7.9). Catalysed by UTP--glucose-1-phosphate uridylyltransferase: UGP2 (117356598).
(2) UDP-glucose => UDP-glucuronate. UDP-glucose + H2O + 2 NAD+ <=> UDP-glucuronate + 2 NADH + 2 H+ (R00286, EC 1.1.1.22). Catalysed by UDPglucose 6-dehydrogenase: 117351531, UGDH (117361666).
(3) UDP-glucuronate <=> beta-D-Glucuronoside. UDP-glucuronate + ROH <=> UDP + beta-D-Glucuronoside (R01383, EC 2.4.1.17). Catalysed by glucuronosyltransferase: 117369117.
(4) beta-D-Glucuronoside => D-Glucuronate. H2O + beta-D-Glucuronoside <=> D-Glucuronate + Alcohol (R01478, EC 3.2.1.31). Catalysed by beta-glucuronidase: GUSB (117349154); klotho: KL (117361912).
(5) D-Glucuronate <=> L-Gulonate. L-Gulonate + NADP+ <=> D-Glucuronate + NADPH + H+ (R01481, EC 1.1.1.2). Catalysed by alcohol dehydrogenase (NADP+): AKR1A1 (117346449), 117356745.
(6) L-Gulonate <=> L-Gulono-1,4-lactone. L-Gulono-1,4-lactone + H2O <=> L-Gulonate (R02933, EC 3.1.1.17). Catalysed by gluconolactonase: RGN (117362413).
(7) L-Gulono-1,4-lactone => Ascorbate. L-Gulono-1,4-lactone + Oxygen <=> L-xylo-Hexulonolactone + Hydrogen peroxide (R03184, EC 1.1.3.8). Catalysed by L-gulonolactone oxidase: 117357978. Then: Ascorbate <=> L-xylo-Hexulonolactone (R00647). Non-enzymatic. Alternatively: L-Gulono-1,4-lactone + Oxygen <=> Ascorbate + Hydrogen peroxide (R10053, EC 1.1.3.8). Catalysed by L-gulonolactone oxidase: 117357978.

## UDP-GlcA biosynthesis, myo-inositol => GlcA => UDP-GlcA (module M00994, partly present)
(1) myo-Inositol => D-Glucuronate. myo-Inositol + Oxygen <=> D-Glucuronate + H2O (R01184, EC 1.13.99.1). Catalysed by inositol oxygenase: MIOX (117366948).
(2) D-Glucuronate <=> D-Glucuronate 1-phosphate. ATP + D-Glucuronate <=> ADP + D-Glucuronate 1-phosphate (R01476, EC 2.7.1.43). Catalysed by glucuronokinase: 117347374.
(3) D-Glucuronate 1-phosphate => UDP-glucuronate. Reaction R01381. No gene is listed for this step.

## Further reactions
- L-Galactose => L-Galactono-1,4-lactone. L-Galactose + NAD+ <=> L-Galactono-1,4-lactone + NADH + H+ (R07675, EC 1.1.1.122). Catalysed by D-threo-aldose 1-dehydrogenase: HSD17B14 (117367522).
- UDP-glucuronate => D-Glucuronate. UDP-glucuronate + H2O <=> UDP + D-Glucuronate (R08615, EC 2.4.1.17). Catalysed by glucuronosyltransferase: 117369117.
- D-Glucuronolactone <=> D-Glucarate. D-Glucuronolactone + NAD+ + 2 H2O <=> D-Glucarate + NADH + H+ (R02957, EC 1.2.1.3). Catalysed by aldehyde dehydrogenase (NAD+): ALDH3A2 (117348868), ALDH2 (117365040), ALDH16A1 (117367818); aldehyde dehydrogenase family 9 member A1: ALDH9A1 (117367636); aldehyde dehydrogenase family 7 member A1: ALDH7A1 (117352532).
- 2,5-Dioxopentanoate <=> 2-Oxoglutarate. 2,5-Dioxopentanoate + NADP+ + H2O <=> 2-Oxoglutarate + NADPH + H+ (R00264, EC 1.2.1.3). Catalysed by aldehyde dehydrogenase (NAD+): ALDH3A2, ALDH2, ALDH16A1.

## Modules complete in this genome
- Ascorbate biosynthesis, animals, glucose-1P => ascorbate (M00129)
